Gut microbiome atlas model msp_0326: Aminoacyl-tRNA biosynthesis
Organism: unclassified Alistipes (metagenomic species pangenome msp_0326)
18 reactions.
The model file names no subsystems; reactions are grouped by the subsystem or pathway that their identifiers have in BiGG, VMH, KEGG or MetaCyc, so a group may be only a fragment of its pathway.

reaction | equation | compartment | EC | gene rule | PMID
rxn06280: L-Tyrosine:tRNA(Tyr) ligase (AMP-forming) | ATP + H+ + L-Tyrosine + tRNA(Tyr) → PPi + AMP + L-Tyrosyl-tRNA(Tyr) | cytosol | 6.1.1.1 | - | -
rxn06300: L-Alanine:tRNA(Ala) ligase (AMP-forming) | ATP + L-Alanine + H+ + tRNA(Ala) → PPi + AMP + L-Alanyl-tRNA | cytosol | 6.1.1.7 | - | -
rxn06432: L-Arginine:tRNA(Arg) ligase (AMP-forming) | ATP + L-Arginine + H+ + tRNA(Arg) → PPi + AMP + L-Arginyl-tRNA | cytosol | 6.1.1.19 | - | -
rxn06434: L-Asparagine:tRNA(Asn) ligase (AMP-forming) | ATP + H+ + L-Asparagine + tRNA(Asn) → PPi + AMP + Asn-tRNA(Asn) | cytosol | 6.1.1.22 | - | -
rxn06435: L-Cysteine:tRNA(Cys) ligase (AMP-forming) | ATP + H+ + L-Cysteine + tRNA(Cys) → PPi + AMP + L-Cysteinyl-tRNA(Cys) | cytosol | 6.1.1.16 | - | -
rxn06437: L-Glutamine:tRNA(Gln) ligase (AMP-forming) | ATP + L-Glutamine + H+ + tRNA(Gln) → PPi + AMP + Gln-tRNA(Gln) | cytosol | 6.1.1.18 | - | -
rxn06438: Glycine:tRNA(Gly) ligase (AMP-forming) | ATP + Glycine + H+ + tRNA(Gly) → PPi + AMP + Glycyl-tRNA(Gly) | cytosol | 6.1.1.14 | - | -
rxn06439: L-Histidine:tRNA(His) ligase (AMP-forming) | ATP + H+ + L-Histidine + tRNA(His) → PPi + AMP + L-Histidyl-tRNA(His) | cytosol | 6.1.1.21 | - | -
rxn06440: L-Isoleucine:tRNA(Ile) ligase (AMP-forming) | ATP + H+ + L-Isoleucine + tRNA(Ile) → PPi + AMP + L-Isoleucyl-tRNA(Ile) | cytosol | 6.1.1.5 | - | -
rxn06441: L-Leucine:tRNA(Leu) ligase (AMP-forming) | ATP + H+ + L-Leucine + tRNA(Leu) → PPi + AMP + L-Leucyl-tRNA | cytosol | 6.1.1.4 | - | -
rxn06443: L-Methionine:tRNAMet ligase (AMP-forming) | ATP + L-Methionine + H+ + tRNA(Met) → PPi + AMP + L-Methionyl-tRNA | cytosol | 6.1.1.10 | - | -
rxn06444: L-Phenylalanine:tRNA(Ala) ligase (AMP-forming) | ATP + L-Phenylalanine + H+ + tRNA(Phe) → PPi + AMP + L-Phenylalanyl-tRNA(Phe) | cytosol | 6.1.1.20 | - | -
rxn06445: L-Proline:tRNA(Pro) ligase (AMP-forming) | ATP + H+ + L-Proline + tRNA(Pro) → PPi + AMP + L-Prolyl-tRNA(Pro) | cytosol | 6.1.1.15 | - | -
rxn06446: L-Serine:tRNA(Ser) ligase (AMP-forming) | ATP + L-Serine + tRNA(Ser) → PPi + AMP + L-Seryl-tRNA(Ser) | cytosol | 6.1.1.11 | - | -
rxn06447: L-Threonine:tRNA(Thr) ligase (AMP-forming) | ATP + L-Threonine + tRNA(Thr) → PPi + AMP + L-Threonyl-tRNA(Thr) | cytosol | 6.1.1.3 | - | -
rxn06448: L-Tryptophan -tRNA(Trp) ligase (AMP-forming) | ATP + L-Tryptophan + H+ + tRNA(Trp) → PPi + AMP + L-Tryptophanyl-tRNA(Trp) | cytosol | 6.1.1.2 | - | -
rxn06449: L-Valine:tRNAVal ligase (AMP-forming) | ATP + H+ + L-Valine + tRNA(Val) → PPi + AMP + L-Valyl-tRNA(Val) | cytosol | 6.1.1.9 | - | -
rxn06936: L-Aspartate:tRNA(Asp) ligase (AMP-forming) | ATP + L-Aspartate + H+ + tRNA(Asp) → PPi + AMP + L-Aspartyl-tRNA(Asp) | cytosol | 6.1.1.12, 6.1.1.23 | - | -